Alanine and Aspartate Metabolism in Mycobacterium terrae CIP 104321
Subsystem of EMBL GEMs Mycobacterium terrae CIP 104321, a genome-scale metabolic model of Mycobacterium terrae CIP 104321. It holds 7 reactions and 8 genes.
The model file names no subsystems; reactions are grouped by the subsystem or pathway that their identifiers have in BiGG, VMH, KEGG or MetaCyc, so a group may be only a fragment of its pathway.

reaction | equation | compartment | EC | gene rule | PMID
ALAR: Alanine racemase | L-Alanine <=> D-Alanine | cytosol | 5.1.1.1 | WP_085261312.1 | -
DAAD: D-Amino acid dehydrogenase | D-Alanine + FAD + H2O => FADH2 + Ammonium + Pyruvate | cytosol | 1.4.99.1 | WP_085262027.1 | -
ALATA_L: L-alanine transaminase | 2-Oxoglutarate + L-Alanine <=> L-Glutamate + Pyruvate | cytosol | 2.6.1.2 | WP_085262625.1 | -
ASPTA: Aspartate transaminase | 2-Oxoglutarate + L-Aspartate <=> L-Glutamate + Oxaloacetate | cytosol | 2.6.1.1 | WP_085260706.1 or WP_085261462.1 | -
ASNN: L-asparaginase | L-Asparagine + H2O => L-Aspartate + Ammonium | cytosol | 3.5.1.38 | WP_085259258.1 | -
ASNS1: Asparagine synthase (glutamine-hydrolysing) | L-Aspartate + ATP + L-Glutamine + H2O => AMP + L-Asparagine + L-Glutamate + H+ + Diphosphate | cytosol | 6.3.5.4 | WP_085262770.1 | -
ASPO1: L-aspartate oxidase | L-Aspartate + H2O + O2 => Hydrogen peroxide + Ammonium + Oxaloacetate | cytosol | 1.4.3.2 | WP_085259288.1 | -

Genes: WP_085261312.1, WP_085262625.1, WP_085259258.1, WP_085262770.1, WP_085259288.1, WP_085260706.1, WP_085261462.1, WP_085262027.1